One subsystem of EMBL GEMs Pseudonocardia thermophila DSM 43832, a genome-scale metabolic model of Pseudonocardia thermophila DSM 43832: 6 reactions and 7 genes.
The model file names no subsystems; reactions are grouped by the subsystem or pathway that their identifiers have in BiGG, VMH, KEGG or MetaCyc, so a group may be only a fragment of its pathway.

1. Fatty acid  CoA ligase  hexadecanoate, EC 6.2.1.3
   ATP + CoA + Hexadecanoate (n-C16:0) => AMP + Palmitoyl-CoA (n-C16:0CoA) + Diphosphate  (cytosol)
   Genes: WP_073455064.1 or WP_073455500.1 or WP_073456420.1 or WP_073456549.1 or WP_073456619.1 or WP_073457785.1 or WP_073459287.1

2. Fatty acid  CoA ligase  hexadecenoate
   ATP + CoA + Hexadecenoate (n-C16:1) => AMP + Hexadecenoyl-CoA (n-C16:1CoA) + Diphosphate  (cytosol)
   Genes: WP_073456420.1 or WP_073456549.1 or WP_073456619.1 or WP_073457785.1 or WP_073459287.1

3. Fatty acid  CoA ligase  octadecanoate, EC 6.2.1.3
   ATP + CoA + Octadecanoate (n-C18:0) => AMP + Diphosphate + Stearoyl-CoA (n-C18:0CoA)  (cytosol)
   Genes: WP_073456420.1

4. Fatty acid  CoA ligase  octadecenoate
   ATP + CoA + Octadecenoate (n-C18:1) => AMP + Octadecenoyl-CoA (n-C18:1CoA) + Diphosphate  (cytosol)
   Genes: WP_073456420.1 or WP_073456549.1 or WP_073456619.1 or WP_073457785.1 or WP_073459287.1

5. Fatty-acid--CoA ligase
   ATP + CoA + Arachidic acid => AMP + Diphosphate + Arachidyl coenzyme A  (cytosol)
   Genes: WP_073456420.1

6. Fatty-acid--CoA ligase (octanoate), EC 6.2.1.3
   ATP + CoA + Octanoate (n-C8:0) => AMP + Octanoyl-CoA (n-C8:0CoA) + Diphosphate  (cytosol)
   Genes: WP_073456420.1

Genes: WP_073455064.1, WP_073455500.1, WP_073456420.1, WP_073456549.1, WP_073456619.1, WP_073457785.1, WP_073459287.1

Subsystem: Fatty acid activation